L-tryptophan degradation via kynurenine pathway in Sphingomonas kaistensis

Class: Amino-acid degradation. Proteins placed by automatic annotation (unreviewed entries).

Sub-pathway: L-kynurenine from L-tryptophan
Step 1 of 2: tryptophan 2,3-dioxygenase (EC 1.13.11.11). Genes: kynA (GGQ97_000583, A0A7X6BFV5)
  L-tryptophan + O2 = N-formyl-L-kynurenine [RHEA:24536]
